MapMan bin: External stimuli response > symbiont > symbiosis signalling pathway > NSP1-NSP2 nodulation initiation complex > component NSP1
Species: Erigeron canadensis
Database: MapMan bin assignment (PLAZA 5.0)
Identifier: 26.10.1.6.1
Parent bin: External stimuli response > symbiont > symbiosis signalling pathway > NSP1-NSP2 nodulation initiation complex

Genes assigned to this bin (2):
- ECA232G0747
- ECA234G2979
